A KEGG organism pathway
Organism: Janibacter zhaoxuefangae G56
Genes are placed on KEGG's reference pathway by orthology. The organism may not use every step.
Only part of this genome's gene assignments is listed here.

Reactions
* Ubiquinone + NADH + H+ => Ubiquinol + NAD+. Ubiquinone + NADH + H+ + 4 H+ <=> Ubiquinol + NAD+ + 4 H+ (R11945, EC 7.1.1.2). Catalysed by NADH-quinone oxidoreductase subunit F: nuoF (ACQBAS_02265); NADH-quinone oxidoreductase subunit H: nuoH (ACQBAS_02275), nuoH (ACQBAS_02365).

Other genes on the map
* atpA (ACQBAS_03580): F-type H+/Na+-transporting ATPase subunit alpha [K02111; EC 7.1.2.2, 7.2.2.1]

This pathway is Oxidative phosphorylation - Janibacter zhaoxuefangae G56.
KEGG pathway jza00190
Class: Metabolism > Energy metabolism

Modules complete in this genome
* NADH:quinone oxidoreductase, prokaryotes (M00144)
